Amino acid metabolism > biosynthesis > shikimate family > shikimate pathway > chorismate synthase
Oryza alta, MapMan bin assignment (PLAZA 5.0)

Identifier: 4.1.5.1.6
Parent bin: Amino acid metabolism > biosynthesis > shikimate family > shikimate pathway

Genes assigned to this bin (2):
- GWHGAZTO023154
- GWHGAZTO001586
